A KEGG organism pathway
Organism: Desulforamulus ruminis (Prokaryotes > Bacteria > Clostridia > Desulforamulus)
Projected from a reference pathway through KEGG orthologs, so not all of it need apply to this organism.

Reactions:
* Phenylacetic acid => Phenylacetyl-CoA. ATP + Phenylacetic acid + CoA <=> AMP + Diphosphate + Phenylacetyl-CoA (R02539, EC 6.2.1.30). Catalysed by phenylacetate-CoA ligase: Desru_0744, Desru_2839, Desru_3727.
* Phenylacetyl-CoA => Phenylacetic acid. Phenylacetyl-CoA + H2O <=> Phenylacetic acid + CoA (R09840, EC 3.1.2.-). Catalysed by acyl-CoA thioesterase: Desru_2806.
* Phenylpyruvate <=> L-Phenylalanine. L-Phenylalanine + 2-Oxoglutarate <=> Phenylpyruvate + L-Glutamate (R00694, EC 2.6.1.1, 2.6.1.9). Catalysed by aspartate aminotransferase: Desru_2322; histidinol-phosphate aminotransferase: Desru_1291; aspartate aminotransferase: Desru_2956.

Name of this pathway: Phenylalanine metabolism - Desulforamulus ruminis
KEGG pathway dru00360
Class: Metabolism > Amino acid metabolism
